A KEGG organism pathway
Organism: Sellimonas intestinalis (Prokaryotes > Bacteria > Clostridia > Sellimonas)
The steps and any description are KEGG's general ones. This genome's genes are matched to them by orthology.

Reactions
  D-Glucose 1-phosphate => dTDP-glucose. dTTP + D-Glucose 1-phosphate <=> Diphosphate + dTDP-glucose (R02328, EC 2.7.7.24). Catalysed by glucose-1-phosphate thymidylyltransferase: rfbA (K5I26_13075).
  dTDP-glucose => dTDP-4-oxo-6-deoxy-D-glucose. dTDP-glucose <=> dTDP-4-oxo-6-deoxy-D-glucose + H2O (R06513, EC 4.2.1.46). Catalysed by dTDP-glucose 4,6-dehydratase: rfbB (K5I26_13080).

This pathway is Acarbose and validamycin biosynthesis - Sellimonas intestinalis.
KEGG pathway sint00525
Class: Metabolism > Biosynthesis of other secondary metabolites
